Isomerases: intramolecular lyases (EC 5.5) in the metabolic network rhea_STRCO of Streptomyces coelicolor (strain ATCC BAA-471 / A3(2) / M145)

- 3,6-anhydro-L-galactonate cycloisomerase: 3,6-anhydro-L-galactonate <=> 2-dehydro-3-deoxy-L-galactonate [generic compartment 1]. Genes: SCE65.16c. EC 5.5.1.25
